Carbohydrate metabolism > starch metabolism > biosynthesis > starch synthase activities > granule-bound starch (amylose) synthase
Oryza sativa Kitaake, MapMan bin assignment (PLAZA 5.0)

Identifier: 3.2.2.4.6
Parent bin: Carbohydrate metabolism > starch metabolism > biosynthesis > starch synthase activities

Genes assigned to this bin (2):
- OsKitaake06g021700
- OsKitaake07g112900
